One subsystem of 238.47 (emmamglass/ProbioticsAndWomensHealth), a genome-scale metabolic model of Elizabethkingia meningoseptica: 4 reactions and 2 genes.
The model file names no subsystems; reactions are grouped by the subsystem or pathway that their identifiers have in BiGG, VMH, KEGG or MetaCyc, so a group may be only a fragment of its pathway.
Identifiers like tth:TT_P0060 are KEGG genes, often of other species, which seem to stand in for this genome's matching genes.

- Lycopene -> gamma-Carotene in the cytosol. Lycopene Beta-Cyclase (EC 5.5.1.19), encoded by tth:TT_P0060.
- 2 Geranylgeranyl diphosphate -> PPi + H+ + Prephytoene diphosphate in the cytosol. Prephytoene-Diphosphate Synthase (EC 2.5.1.32, 2.5.1.99), encoded by emg:BBD33_08450.
- Prephytoene diphosphate <-> 15-cis-Phytoene + PPi + H+ in the cytosol. Prephytoene-Diphosphate Synthase (EC 2.5.1.32), encoded by emg:BBD33_08450.
- Prephytoene diphosphate <-> Phytoene + PPi + H+ in the cytosol. PSase (EC 2.5.1.32), encoded by emg:BBD33_08450.

Genes: tth:TT_P0060, emg:BBD33_08450

Subsystem: Carotenoid biosynthesis